DNA replication in Bremerella alba

Class: Genetic information processing. Proteins placed by automatic annotation (unreviewed entries).

Member: ribonucleoside-diphosphate reductase (EC 1.17.4.1). Genes: HOV93_50070 (A0A7V8VAN4), nrdB (HOV93_50060, A0A7V9A9X3)
  a 2'-deoxyribonucleoside 5'-diphosphate + [thioredoxin]-disulfide + H2O = a ribonucleoside 5'-diphosphate + [thioredoxin]-dithiol [RHEA:23252]
